Cell cycle organisation > mitosis and meiosis > meiotic recombination > meiotic crossover > RTR Holliday junction dissolution complex > topoisomerase component TOP3-alpha
Zostera marina, MapMan bin assignment (PLAZA 5.0)

Identifier: 13.3.5.5.3.2
Parent bin: Cell cycle organisation > mitosis and meiosis > meiotic recombination > meiotic crossover > RTR Holliday junction dissolution complex

Genes assigned to this bin (1):
- Zosma06g23770
